A KEGG organism pathway
Organism: Thermospira aquatica (Prokaryotes > Bacteria > Spirochaetota > Thermospira)
The steps and any description are KEGG's general ones. This genome's genes are matched to them by orthology.
Only part of this genome's gene assignments is listed here.

Genes
  dnaK (KDW03_08590): molecular chaperone DnaK [K04043]
  groL (KDW03_08190): chaperonin GroEL [K04077; EC 5.6.1.7]
  htpG (KDW03_10855): molecular chaperone HtpG [K04079]

The pathway described above: Integrated stress response (ISR) signaling pathway - Thermospira aquatica
KEGG pathway taqu04156
Class: Cellular Processes > Cell growth and death
